MapMan bin: Cell wall organisation > sporopollenin > exine wall formation > primexine deposition factor (NPU)
Species: Beta vulgaris
Database: MapMan bin assignment (PLAZA 5.0)
Identifier: 21.8.3.3
Parent bin: Cell wall organisation > sporopollenin > exine wall formation

Genes assigned to this bin (1):
- EL10Ac7g17073
